A KEGG organism pathway
Organism: Paraglaciecola sp. T6c (Prokaryotes > Bacteria > other Gammaproteobacteria > Paraglaciecola)
Genes are placed on KEGG's reference pathway by orthology. The organism may not use every step.

[Reaction sequence 1]
1. alpha-D-Glucose => alpha-D-Glucose 6-phosphate. ATP + alpha-D-Glucose <=> ADP + alpha-D-Glucose 6-phosphate (R01786, EC 2.7.1.2). Catalysed by glucokinase: Patl_0973.
2. alpha-D-Glucose 6-phosphate <=> D-Fructose 6-phosphate (R13199, EC 5.3.1.9). Catalysed by glucose-6-phosphate isomerase: Patl_3623.
3. D-Fructose 6-phosphate => D-Fructose 1,6-bisphosphate. ATP + D-Fructose 6-phosphate <=> ADP + D-Fructose 1,6-bisphosphate (R00756, EC 2.7.1.11). Catalysed by 6-phosphofructokinase 1: Patl_2592; ATP-dependent phosphofructokinase / diphosphate-dependent phosphofructokinase: Patl_2087.
4. D-Fructose 1,6-bisphosphate <=> Glycerone phosphate + D-Glyceraldehyde 3-phosphate (R01068, EC 4.1.2.13). Catalysed by fructose-bisphosphate aldolase, class I: Patl_3327.
5. Glycerone phosphate <=> D-Glyceraldehyde 3-phosphate. D-Glyceraldehyde 3-phosphate <=> Glycerone phosphate (R01015, EC 5.3.1.1). Catalysed by triosephosphate isomerase (TIM): Patl_1574.
6. D-Glyceraldehyde 3-phosphate <=> 3-Phospho-D-glyceroyl phosphate. D-Glyceraldehyde 3-phosphate + Orthophosphate + NAD+ <=> 3-Phospho-D-glyceroyl phosphate + NADH + H+ (R01061, EC 1.2.1.12). Catalysed by glyceraldehyde 3-phosphate dehydrogenase (phosphorylating): Patl_1634, Patl_1640, Patl_2596.
7. 3-Phospho-D-glyceroyl phosphate <=> 3-Phospho-D-glycerate. ATP + 3-Phospho-D-glycerate <=> ADP + 3-Phospho-D-glyceroyl phosphate (R01512, EC 2.7.2.3). Catalysed by phosphoglycerate kinase: Patl_3328.
8. 3-Phospho-D-glycerate <=> 2-Phospho-D-glycerate. 2-Phospho-D-glycerate <=> 3-Phospho-D-glycerate (R01518, EC 5.4.2.11, 5.4.2.12). Catalysed by 2,3-bisphosphoglycerate-dependent phosphoglycerate mutase: Patl_2593; 2,3-bisphosphoglycerate-independent phosphoglycerate mutase: Patl_3611.
9. 2-Phospho-D-glycerate <=> Phosphoenolpyruvate. 2-Phospho-D-glycerate <=> Phosphoenolpyruvate + H2O (R00658, EC 4.2.1.11). Catalysed by enolase 1/2/3: Patl_3266.
10. Phosphoenolpyruvate => Pyruvate. ATP + Pyruvate <=> ADP + Phosphoenolpyruvate (R00200, EC 2.7.1.40). Catalysed by pyruvate kinase: Patl_0968.

[Reaction sequence 2]
1. Oxaloacetate => Phosphoenolpyruvate. ATP + Oxaloacetate <=> ADP + Phosphoenolpyruvate + CO2 (R00341, EC 4.1.1.49). Catalysed by phosphoenolpyruvate carboxykinase (ATP): Patl_2282.
2. Phosphoenolpyruvate <=> 2-Phospho-D-glycerate. Reaction R00658 (Patl_3266), as in step 9 of reaction sequence 1.
3. 2-Phospho-D-glycerate <=> 3-Phospho-D-glycerate. Reaction R01518 (Patl_2593, Patl_3611), as in step 8 of reaction sequence 1.
4. 3-Phospho-D-glycerate <=> 3-Phospho-D-glyceroyl phosphate. Reaction R01512 (Patl_3328), as in step 7 of reaction sequence 1.
5. 3-Phospho-D-glyceroyl phosphate <=> D-Glyceraldehyde 3-phosphate. Reaction R01061 (Patl_1634, Patl_1640, Patl_2596), as in step 6 of reaction sequence 1.
6. D-Glyceraldehyde 3-phosphate <=> Glycerone phosphate. Reaction R01015 (Patl_1574), as in step 5 of reaction sequence 1.
7. Glycerone phosphate + D-Glyceraldehyde 3-phosphate <=> D-Fructose 1,6-bisphosphate. Reaction R01068 (Patl_3327), as in step 4 of reaction sequence 1.
8. D-Fructose 1,6-bisphosphate => D-Fructose 6-phosphate. D-Fructose 1,6-bisphosphate + H2O <=> D-Fructose 6-phosphate + Orthophosphate (R00762, EC 3.1.3.11). Catalysed by fructose-1,6-bisphosphatase I: Patl_0242.

[Reaction sequence 3]
1. Pyruvate + Thiamin diphosphate => 2-(alpha-Hydroxyethyl)thiamine diphosphate. Pyruvate + Thiamin diphosphate <=> 2-(alpha-Hydroxyethyl)thiamine diphosphate + CO2 (R00014, EC 1.2.4.1). Catalysed by pyruvate dehydrogenase E1 component: Patl_1115, Patl_3350.
2. 2-(alpha-Hydroxyethyl)thiamine diphosphate + Enzyme N6-(lipoyl)lysine <=> [Dihydrolipoyllysine-residue acetyltransferase] S-acetyldihydrolipoyllysine + Thiamin diphosphate (R03270, EC 1.2.4.1). Catalysed by pyruvate dehydrogenase E1 component: Patl_1115, Patl_3350.
3. [Dihydrolipoyllysine-residue acetyltransferase] S-acetyldihydrolipoyllysine <=> Acetyl-CoA + Enzyme N6-(dihydrolipoyl)lysine. Acetyl-CoA + Enzyme N6-(dihydrolipoyl)lysine <=> CoA + [Dihydrolipoyllysine-residue acetyltransferase] S-acetyldihydrolipoyllysine (R02569, EC 2.3.1.12). Catalysed by pyruvate dehydrogenase E2 component (dihydrolipoyllysine-residue acetyltransferase): Patl_1114, Patl_3351.
* Alternative to steps 1-3: Pyruvate => Acetyl-CoA. Pyruvate + CoA + NAD+ <=> Acetyl-CoA + CO2 + NADH + H+ (R00209, EC 1.2.1.104). Catalysed by pyruvate dehydrogenase E1 component: Patl_1115, Patl_3350; dihydrolipoyl dehydrogenase: Patl_3352; pyruvate dehydrogenase E2 component (dihydrolipoyllysine-residue acetyltransferase): Patl_1114, Patl_3351.
4. Enzyme N6-(dihydrolipoyl)lysine <=> Enzyme N6-(lipoyl)lysine. Enzyme N6-(dihydrolipoyl)lysine + NAD+ <=> Enzyme N6-(lipoyl)lysine + NADH + H+ (R07618, EC 1.8.1.4). Catalysed by dihydrolipoyl dehydrogenase: Patl_3352.

[Further reactions]
* alpha-D-Glucose <=> beta-D-Glucose (R01602, EC 5.1.3.3). Catalysed by aldose 1-epimerase: Patl_2682, Patl_3534.
* beta-D-Glucose => beta-D-Glucose 6-phosphate. ATP + beta-D-Glucose <=> ADP + beta-D-Glucose 6-phosphate (R01600, EC 2.7.1.2). Catalysed by glucokinase: Patl_0973.
* alpha-D-Glucose 6-phosphate <=> beta-D-Glucose 6-phosphate (R02739, EC 5.1.3.15, 5.3.1.9). Catalysed by glucose-6-phosphate 1-epimerase: Patl_1633; glucose-6-phosphate isomerase: Patl_3623.
* alpha-D-Glucose 6-phosphate <=> beta-D-Fructose 6-phosphate (R02740, EC 5.3.1.9). Catalysed by glucose-6-phosphate isomerase: Patl_3623.
* D-Fructose 6-phosphate <=> D-Fructose 1,6-bisphosphate. Diphosphate + D-Fructose 6-phosphate <=> Orthophosphate + D-Fructose 1,6-bisphosphate (R00764, EC 2.7.1.90). Catalysed by ATP-dependent phosphofructokinase / diphosphate-dependent phosphofructokinase: Patl_2087.
* Pyruvate <=> Phosphoenolpyruvate. ATP + Pyruvate + H2O <=> AMP + Phosphoenolpyruvate + Orthophosphate (R00199, EC 2.7.9.2). Catalysed by pyruvate, water dikinase: Patl_1744, Patl_2594.
* Acetate => Acetyl-CoA. ATP + Acetate + CoA <=> AMP + Diphosphate + Acetyl-CoA (R00235, EC 6.2.1.1). Catalysed by acetyl-CoA synthetase: Patl_0521.
* Acetaldehyde <=> Acetate. Acetaldehyde + NAD+ + H2O <=> Acetate + NADH + H+ (R00710, EC 1.2.1.3). Catalysed by aldehyde dehydrogenase (NAD+): Patl_3760.
* Acetaldehyde <=> Acetate. Acetaldehyde + NADP+ + H2O <=> Acetate + NADPH + H+ (R00711, EC 1.2.1.-). Catalysed by aldehyde dehydrogenase: Patl_1874.
* Ethanol <=> Acetaldehyde. Ethanol + NADP+ <=> Acetaldehyde + NADPH + H+ (R00746, EC 1.1.1.2). Catalysed by alcohol/geraniol dehydrogenase (NADP+): Patl_2391; alcohol dehydrogenase (NADP+): Patl_1426.
* Ethanol <=> Acetaldehyde. Ethanol + NAD+ <=> Acetaldehyde + NADH + H+ (R00754, EC 1.1.1.1). Catalysed by S-(hydroxymethyl)glutathione dehydrogenase / alcohol dehydrogenase: Patl_1438, Patl_1829; alcohol dehydrogenase: Patl_1481.
* D-Glucose 1-phosphate <=> alpha-D-Glucose 6-phosphate (R00959, EC 5.4.2.2). Catalysed by phosphoglucomutase: Patl_2198.
* D-Glucose => alpha-D-Glucose 6-phosphate. Protein N(pi)-phospho-L-histidine + D-Glucose <=> Protein histidine + alpha-D-Glucose 6-phosphate (R02738, EC 2.7.1.199). Catalysed by sugar PTS system EIIA component: Patl_2509.
* Salicin => Salicin 6-phosphate. Protein N(pi)-phospho-L-histidine + Salicin <=> Protein histidine + Salicin 6-phosphate (R04394, EC 2.7.1.-). Catalysed by sugar PTS system EIIA component: Patl_2509.
* Arbutin => Arbutin 6-phosphate. Protein N(pi)-phospho-L-histidine + Arbutin <=> Protein histidine + Arbutin 6-phosphate (R05132, EC 2.7.1.-). Catalysed by sugar PTS system EIIA component: Patl_2509.
* Ethanol <=> Acetaldehyde. Ethanol + 2 Ferricytochrome c <=> 2 Ferrocytochrome c + Acetaldehyde + 2 H+ (R05198, EC 1.1.2.8). Catalysed by alcohol dehydrogenase (cytochrome c): Patl_1855.

Name of this pathway: Glycolysis / Gluconeogenesis - Paraglaciecola sp. T6c
KEGG pathway pat00010
Class: Metabolism > Carbohydrate metabolism

[Modules complete in this genome]
* Glycolysis, core module involving three-carbon compounds (M00002)
* Gluconeogenesis, oxaloacetate => fructose-6P (M00003)
* Glycolysis (Embden-Meyerhof pathway), glucose => pyruvate (M00001)
* Pyruvate oxidation, pyruvate => acetyl-CoA (M00307)
